Sterol Biosynthesis in Psychroserpens burtonensis DSM 12212
Subsystem of EMBL GEMs Psychroserpens burtonensis DSM 12212, a genome-scale metabolic model of Psychroserpens burtonensis DSM 12212. It holds 3 reactions and 1 gene.
The model file names no subsystems; reactions are grouped by the subsystem or pathway that their identifiers have in BiGG, VMH, KEGG or MetaCyc, so a group may be only a fragment of its pathway.

1. Mevalonate kinase  utp (MEVK4), EC 2.7.1.36
   UTP + R Mevalonate -> H+ + UDP + R 5 Phosphomevalonate  (cytosol)

2. Phosphomevalonate kinase (PMEVK), EC 2.7.4.2
   ATP + R 5 Phosphomevalonate -> ADP + R 5 Diphosphomevalonate  (cytosol)

3. Diphosphomevalonate decarboxylase (DPMVD), EC 4.1.1.33
   ATP + R 5 Diphosphomevalonate -> ADP + CO2 + Isopentenyl diphosphate + Phosphate  (cytosol)
   Genes: WP_028871429.1